External stimuli response > light > UV-A/blue light > phototropin-mediated photoperception
Oryza sativa Kitaake, MapMan bin assignment (PLAZA 5.0)

Identifier: 26.1.2.2
Parent bin: External stimuli response > light > UV-A/blue light
Child terms with annotated genes: External stimuli response > light > UV-A/blue light > phototropin-mediated photoperception > phototropin photoreceptor (2); External stimuli response > light > UV-A/blue light > phototropin-mediated photoperception > regulator kinase (BLUS) (1); External stimuli response > light > UV-A/blue light > phototropin-mediated photoperception > phototropin signalling factor (PKS) (2)

External stimuli response > light > UV-A/blue light > phototropin-mediated photoperception > phototropin photoreceptor (2):
OsKitaake12g001100, OsKitaake04g069800

External stimuli response > light > UV-A/blue light > phototropin-mediated photoperception > regulator kinase (BLUS) (1):
OsKitaake03g288900

External stimuli response > light > UV-A/blue light > phototropin-mediated photoperception > phototropin signalling factor (PKS) (2):
OsKitaake03g059100 OsKitaake10g091400
